Purine catabolism in Dorea formicigenerans ERR1022384
Subsystem of AGORA2 Dorea formicigenerans ERR1022384, a genome-scale metabolic model of Dorea formicigenerans ERR1022384, version 2.01. It holds 13 reactions and 12 genes.

1. 5aizc decarboxylase (5AIZCDC), EC 4.1.1.21
   5-amino-1-(5-phospho-D-ribosyl)imidazole-4-carboxylate + H+ → 5-amino-1-(5-phospho-D-ribosyl)imidazole + CO2  (cytosol)
   Genes: (unknown gene and ERR1022384.contigs.RAST.CDS.2606) or ERR1022384.contigs.RAST.CDS.2606
   MetaNetX MNXR81638

2. Adenosine Deaminase (ADA), EC 3.5.4.4
   Adenosine + H2O + H+ → Inosine + Ammonium  (cytosol)
   Genes: ERR1022384.contigs.RAST.CDS.1146
   Rhea 24411; KEGG R01560; MetaNetX MNXR95432

3. Purine-Nucleoside Phosphorylase (Inosine) (PUNP5), EC 2.4.2.1, 2.4.2.15
   Inosine + phosphate ⇌ Hypoxanthine + alpha-D-Ribose 1-phosphate  (cytosol)
   Genes: ERR1022384.contigs.RAST.CDS.2820
   Rhea 27649; KEGG R01863; MetaNetX MNXR103347

4. Purine-Nucleoside Phosphorylase (Deoxyinosine) (PUNP6), EC 2.4.2.1, 2.4.2.4
   Deoxyinosine + phosphate ⇌ 2-Deoxy-D-ribose 1-phosphate + Hypoxanthine  (cytosol)
   Genes: ERR1022384.contigs.RAST.CDS.2820
   Rhea 27753; KEGG R02748; MetaNetX MNXR103348

5. Purine-Nucleoside Phosphorylase (Deoxyadenosine) (PUNP2), EC 2.4.2.1
   2-deoxyadenosine + phosphate ⇌ 2-Deoxy-D-ribose 1-phosphate + Adenine  (cytosol)
   Genes: ERR1022384.contigs.RAST.CDS.2820
   Rhea 27745; KEGG R02557; MetaNetX MNXR103344

6. Purine-Nucleoside Phosphorylase (Deoxyguanosine) (PUNP4), EC 2.4.2.1, 2.4.2.4
   Deoxyguanosine + phosphate ⇌ 2-Deoxy-D-ribose 1-phosphate + Guanine  (cytosol)
   Genes: ERR1022384.contigs.RAST.CDS.2820
   Rhea 27741; KEGG R01969; MetaNetX MNXR103346

7. Purine-Nucleoside Phosphorylase (Guanosine) (PUNP3), EC 2.4.2.1, 2.4.2.15
   Guanosine + phosphate ⇌ Guanine + alpha-D-Ribose 1-phosphate  (cytosol)
   Genes: ERR1022384.contigs.RAST.CDS.2820
   Rhea 13236; KEGG R02147; MetaNetX MNXR103345

8. allantoinase (ALLTN), EC 3.5.2.5
   Allantoin + H2O → allantoate + H+  (cytosol)
   Genes: ERR1022384.contigs.RAST.CDS.2246 or ERR1022384.contigs.RAST.CDS.2248
   MetaNetX MNXR81659

9. 5-Nucleotidase (IMP) (NTD11), EC 3.1.3.5, 3.1.3.99
   H2O + IMP → Inosine + phosphate  (cytosol)
   Genes: ERR1022384.contigs.RAST.CDS.553 or ERR1022384.contigs.RAST.CDS.161
   Rhea 27721; KEGG R01126; MetaNetX MNXR102030

10. ureidoglycolate dehydrogenase (URDGLYCD), EC 1.1.1.154
   NAD+ + (-)-Ureidoglycolate → H+ + NADH + Oxalureate  (cytosol)
   Genes: ERR1022384.contigs.RAST.CDS.2242
   MetaNetX MNXR5296

11. (S)-urdglyc[c]:nad[c]P+ oxidoreductase (URDGLYCR), EC 1.1.1.154
   NADP+ + (-)-Ureidoglycolate ⇌ H+ + NADPH + Oxalureate  (cytosol)
   Genes: ERR1022384.contigs.RAST.CDS.2242
   MetaNetX MNXR6856

12. xanthine phosphoribosyltransferase (XPPT), EC 2.4.2.22, 2.4.2.8
   5-Phospho-alpha-D-ribose 1-diphosphate + Xanthine → Diphosphate + Xanthosine 5-phosphate  (cytosol)
   Genes: ERR1022384.contigs.RAST.CDS.221 or ERR1022384.contigs.RAST.CDS.2504
   KEGG R02142; MetaNetX MNXR105243

13. Xanthine:NAD+ Oxidoreductase (r0502), EC 1.17.1.4
   H2O + NAD+ + Xanthine → H+ + NADH + Urate  (cytosol)
   Genes: unknown gene and ERR1022384.contigs.RAST.CDS.2811 and ERR1022384.contigs.RAST.CDS.2810
   MetaNetX MNXR5348